# Amino acid metabolism > biosynthesis > glutamate family > histidine > ATP phosphoribosyl transferase

Organism: Zostera marina
Source: MapMan bin assignment (PLAZA 5.0)

Genes assigned to this bin (1):
- Zosma05g20120

Identifier: 4.1.1.2.2
Parent bin: Amino acid metabolism > biosynthesis > glutamate family > histidine
